Lipoprotein biosynthesis (signal peptide cleavage) in Methylocystis heyeri

Class: Protein modification. Proteins placed by automatic annotation (unreviewed entries).

Other members. Genes: lspA (H2LOC_015345, A0A6B8KGV7)
